Caprolactam degradation - Sinorhizobium alkalisoli
KEGG pathway eak00930
Organism: Sinorhizobium alkalisoli (Prokaryotes > Bacteria > Alphaproteobacteria > Sinorhizobium)
Genes are placed on KEGG's reference pathway by orthology. The organism may not use every step.
Class: Metabolism > Xenobiotics biodegradation and metabolism

Reactions:
  epsilon-Caprolactone => 6-Hydroxyhexanoic acid. epsilon-Caprolactone + H2O <=> 6-Hydroxyhexanoic acid (R03751, EC 3.1.1.17). Catalysed by gluconolactonase: EKH55_3951, EKH55_5029.
  5-Carboxy-2-pentenoyl-CoA => (3S)-3-Hydroxyadipyl-CoA. 5-Carboxy-2-pentenoyl-CoA + H2O <=> (3S)-3-Hydroxyadipyl-CoA (R06942, EC 4.2.1.17). Catalysed by enoyl-CoA hydratase: EKH55_3613; 3-hydroxyacyl-CoA dehydrogenase / enoyl-CoA hydratase / 3-hydroxybutyryl-CoA epimerase: EKH55_0138.
  (3S)-3-Hydroxyadipyl-CoA => 3-Oxoadipyl-CoA. (3S)-3-Hydroxyadipyl-CoA + NAD+ <=> 3-Oxoadipyl-CoA + NADH + H+ (R06941, EC 1.1.1.35). Catalysed by 3-hydroxyacyl-CoA dehydrogenase / enoyl-CoA hydratase / 3-hydroxybutyryl-CoA epimerase: EKH55_0138.
